Organism: Lonicera japonica
Source: MapMan bin assignment (PLAZA 5.0)

Genes assigned to this bin (1):
- Lj4C816G5

MapMan bin: Chromatin organisation > nucleosome remodeling > ISWI chromatin remodeling complexes > ISWI-CDD complex > component DDW
Identifier: 12.4.2.4.2
Parent bin: Chromatin organisation > nucleosome remodeling > ISWI chromatin remodeling complexes > ISWI-CDD complex
